Cysteine biosynthesis in Poseidonibacter parvus LPB0137

Genome GCF_001956695.1 (Campylobacterota); 6 of 8 orthologous groups present.

- CysN, Sulfate adenylyltransferase large subunit (COG2895; EC 2.7.7.4): LPB137_RS13950 (WP_076089118.1, 484 aa)
- CysC, Adenylylsulfate kinase (COG0529; EC 2.7.1.25): LPB137_RS04395 (WP_076084887.1, 203 aa)
- CysH, Phosphoadenylyl sulfate (PAPS) reductase (COG0175; EC 1.8.4.8): LPB137_RS13940 (WP_076089114.1, 234 aa), LPB137_RS13945 (WP_076089116.1, 304 aa)
- CysI, Sulfite reductase beta subunit (hemoprotein) (COG0155; EC 1.8.1.2): LPB137_RS12060 (WP_076088403.1, 524 aa), LPB137_RS12740 (WP_164707227.1, 531 aa), LPB137_RS13955 (WP_076089120.1, 364 aa)
- CysE, Serine acetyltransferase (COG1045; EC 2.3.1.30): LPB137_RS08915 (WP_076089309.1, 237 aa)
- CysK, Cysteine synthase (COG0031; EC 2.5.1.47): LPB137_RS13930 (WP_076089110.1, 310 aa)
Not found in this genome: MET3 (COG2046), CysJ (COG0369)
